One subsystem of Gut microbiome atlas model msp_0049, a genome-scale metabolic model of unclassified Lachnoclostridium (metagenomic species pangenome msp_0049): 8 reactions.
The model file names no subsystems; reactions are grouped by the subsystem or pathway that their identifiers have in BiGG, VMH, KEGG or MetaCyc, so a group may be only a fragment of its pathway.

1. ATP:D-glucose 6-phosphotransferase, EC 2.7.1.1, 2.7.1.2
   ATP + D-Glucose => ADP + D-glucose-6-phosphate  (cytosol)

2. myo-Inositol:NAD+ 2-oxidoreductase, EC 1.1.1.18
   NADH + H+ + 2-Inosose => NAD + L-Inositol  (cytosol)

3. 1D-myo-Inositol 3-phosphate phosphahydrolase, EC 3.1.3.25
   H2O + Inositol 3-phosphate => Phosphate + H+ + L-Inositol  (cytosol)

4. ATP:streptomycin 6-phosphotransferase, EC 2.7.1.72
   ATP + Streptomycin => ADP + Streptomycin 6-phosphate  (cytosol)

5. dTTP:alpha-D-glucose-1-phosphate thymidylyltransferase, EC 2.7.7.24, 2.7.7.33
   Glucose-1-phosphate + TTP <=> PPi + dTDPglucose  (cytosol)

6. dTDPglucose 4,6-hydro-lyase, EC 4.2.1.46
   dTDPglucose => H2O + dTDP-4-oxo-6-deoxy-D-glucose  (cytosol)

7. dTDP-4-dehydro-6-deoxy-D-glucose 3,5-epimerase, EC 5.1.3.13
   dTDP-4-oxo-6-deoxy-D-glucose <=> dTDP-4-oxo-L-rhamnose  (cytosol)

8. dTDP-6-deoxy-L-mannose:NADP+ 4-oxidoreductase, EC 1.1.1.133
   NADPH + H+ + dTDP-4-oxo-L-rhamnose => NADP + dTDP-rhamnose  (cytosol)

Subsystem: Streptomycin biosynthesis